Organism: Natrialba swarupiae. Proteins placed by automatic annotation (unreviewed entries).

Sub-pathway: (S)-tetrahydrodipicolinate from L-aspartate
Step 1 of 4: aspartate kinase (EC 2.7.2.4). Genes: FYC77_00350 (A0A5D5ARQ8)
  L-aspartate + ATP = 4-phospho-L-aspartate + ADP [RHEA:23776]
Step 3 of 4: 4-hydroxy-tetrahydrodipicolinate synthase (EC 4.3.3.7). Genes: dapA (FYC77_06140, A0A5D5AUX3)
  L-aspartate 4-semialdehyde + pyruvate = (2S,4S)-4-hydroxy-2,3,4,5-tetrahydrodipicolinate + H2O + H(+) [RHEA:34171]
Step 4 of 4: 4-hydroxy-tetrahydrodipicolinate reductase (EC 1.17.1.8). Genes: dapB (FYC77_06135, A0A5D5ATM4)
  (S)-2,3,4,5-tetrahydrodipicolinate + NADP(+) + H2O = (2S,4S)-4-hydroxy-2,3,4,5-tetrahydrodipicolinate + NADPH + H(+) [RHEA:35331]
  (S)-2,3,4,5-tetrahydrodipicolinate + NAD(+) + H2O = (2S,4S)-4-hydroxy-2,3,4,5-tetrahydrodipicolinate + NADH + H(+) [RHEA:35323]

Sub-pathway: L-lysine from DL-2,6-diaminopimelate
Step 1 of 1: diaminopimelate decarboxylase (EC 4.1.1.20). Genes: lysA (FYC77_06110, A0A5D5APR6)
  meso-2,6-diaminopimelate + H(+) = L-lysine + CO2 [RHEA:15101]

Sub-pathway: LL-2,6-diaminopimelate from (S)-tetrahydrodipicolinate (succinylase route)
Step 3 of 3: succinyl-diaminopimelate desuccinylase (EC 3.5.1.18). Genes: FYC77_16890 (A0A5D5AM93)
  N-succinyl-(2S,6S)-2,6-diaminopimelate + H2O = (2S,6S)-2,6-diaminopimelate + succinate [RHEA:22608]

Pathway: L-lysine biosynthesis via DAP pathway (amino-acid biosynthesis) in Natrialba swarupiae.
